EMBL GEMs Stenotrophomonas chelatiphaga DSM 21508: Lysine metabolism
Organism: Stenotrophomonas chelatiphaga DSM 21508
16 reactions and 9 genes.
The model file names no subsystems; reactions are grouped by the subsystem or pathway that their identifiers have in BiGG, VMH, KEGG or MetaCyc, so a group may be only a fragment of its pathway.

1. Lysine oxygenase (LYSMO), EC 1.13.12.2
   L-Lysine + O2 => CO2 + H+ + H2O + 5-Aminopentanamide  (cytosol)

2. APENTAMAH, EC 3.5.1.30
   H2O + 5-Aminopentanamide => 5-Aminopentanoate + Ammonia  (cytosol)
   Genes: WP_057506845.1

3. 5-aminopentanoate:2-oxoglutarate aminotransferase (APTNAT), EC 2.6.1.48
   2-Oxoglutarate + 5-Aminopentanoate <=> L-Glutamate + 5-Oxopentanoate  (cytosol)

4. 2 aminoadipate transaminase (AATA), EC 2.6.1.39
   L-Glutamate + 2 Oxoadipate <=> 2-Oxoglutarate + L 2 Aminoadipate  (cytosol)

5. D Lysine2 oxoglutarate aminotransferase (DLYSOXGAT)
   2-Oxoglutarate + D-Lysine <=> D-Glutamate + 6-Amino-2-oxohexanoate  (cytosol)

6. PPD2CSPp spontaneous cyclization reaction (AOXHEXCYCL)
   6-Amino-2-oxohexanoate <=> H2O + Delta1-Piperideine-2-carboxylate  (cytosol)

7. L PipecolateNADP 2 oxidoreductase (1PPDCRc), EC 1.5.1.21
   H+ + NADPH + Delta1-Piperideine-2-carboxylate => NADP+ + L-Pipecolate  (cytosol)

8. L Pipecolateoxygen 1 6 oxidoreductase (LPCOXc), EC 1.5.3.7
   O2 + L-Pipecolate => H+ + Hydrogen peroxide + 2,3,4,5-Tetrahydropyridine-2-carboxylate  (cytosol)

9. AAPSAS (AADSACYCL), EC 1.2.1.31, 1.4.1.18
   H+ + H2O + 2,3,4,5-Tetrahydropyridine-2-carboxylate <=> L 2 Aminoadipate 6 semialdehyde  (cytosol)

10. L-aminoadipate-semialdehyde dehydrogenase (NADH) (AASAD3), EC 1.2.1.31
   H2O + NAD+ + L 2 Aminoadipate 6 semialdehyde => 2 H+ + NADH + L 2 Aminoadipate  (cytosol)
   Genes: WP_057506719.1

11. Glutarate-semialdehyde:NAD+ oxidoreductase (OXPTNDH), EC 1.2.1.20
   H2O + NAD+ + 5-Oxopentanoate => 2 H+ + NADH + Glutarate  (cytosol)
   Genes: WP_042614976.1 or WP_057507192.1 or WP_057507768.1

12. Glutaryl-CoA synthetase (GLCOAS), EC 6.2.1.6
   ATP + CoA + Glutarate => ADP + Phosphate + Glutaryl-CoA  (cytosol)
   Genes: WP_057506902.1

13. Glutaryl-CoA dehydrogenase (citosol) (GLUTCOADHc), EC 1.3.99.7
   FAD + H+ + Glutaryl-CoA => Crotonoyl-CoA + CO2 + FADH2  (cytosol)
   Genes: WP_057509244.1

14. Lysine racemase (LYSRC), EC 5.1.1.9
   L-Lysine <=> D-Lysine  (cytosol)

15. 2 Oxoadipatelipoamde 2 oxidoreductase decarboxylating and acceptor succinylating (OXOADLR), EC 1.2.4.2
   H+ + 2 Oxoadipate + Lipoamide => CO2 + S-Glutaryldihydrolipoamide  (cytosol)
   Genes: WP_057509360.1

16. Glutaryl CoAdihydrolipoamide S succinyltransferase (GLCOASYNT), EC 2.3.1.61
   CoA + S-Glutaryldihydrolipoamide => Dihydrolipoamide + Glutaryl-CoA  (cytosol)
   Genes: WP_057509359.1